UDP-alpha-D-glucuronate biosynthesis in Methylobacterium terrae

Class: Nucleotide-sugar biosynthesis. Proteins placed by automatic annotation (unreviewed entries).

Sub-pathway: UDP-alpha-D-glucuronate from UDP-alpha-D-glucose
Step 1 of 1: UDP-glucose 6-dehydrogenase (EC 1.1.1.22). Genes: DK419_25070 (A0A2U8WSD9)
  UDP-alpha-D-glucose + 2 NAD(+) + H2O = UDP-alpha-D-glucuronate + 2 NADH + 3 H(+) [RHEA:23596]
